Gut microbiome atlas model msp_0348: Selenocompound metabolism
Organism: unclassified Catabacter (metagenomic species pangenome msp_0348)
5 reactions.
The model file names no subsystems; reactions are grouped by the subsystem or pathway that their identifiers have in BiGG, VMH, KEGG or MetaCyc, so a group may be only a fragment of its pathway.

1. Selenomethionine methanethiol-lyase (deaminating), EC 4.4.1.11
   H2O + Selenomethionine <=> NH3 + 2-Oxobutyrate + Methaneselenol  (cytosol)

2. ATP:sulfate adenylyltransferase, EC 2.7.7.4
   ATP + Selenate <=> PPi + Adenylylselenate  (cytosol)

3. Selenocystathionine L-homocysteine-lyase (deaminating), EC 4.4.1.8
   H2O + Selenocystathionine => NH3 + Pyruvate + Selenohomocysteine  (cytosol)

4. selenocysteine synthase, EC 2.9.1.1
   2 H+ + Selenophosphate + L-Seryl-tRNA(Sec) <=> Phosphate + L-Selenocysteinyl-tRNA(Sec)  (cytosol)

5. Hydrogen selenide:NADP+ oxidoreductase, EC 1.8.1.-
   3 NADPH + 3 H+ + Selenite => 3 H2O + 3 NADP + Selenide  (cytosol)